A KEGG organism pathway
Organism: Candidatus Borrelia mahuryensis (Prokaryotes > Bacteria > Spirochaetota > Borrelia)
Derived from the reference map by orthology, which does not show that the pathway is active here.
Only part of this genome's gene assignments is listed here.

[Reactions]
- D-Tagatose 6-phosphate <=> D-Tagatose 1,6-bisphosphate. D-Tagatose 6-phosphate + ATP <=> D-Tagatose 1,6-bisphosphate + ADP (R03236, EC 2.7.1.11). Catalysed by 6-phosphofructokinase 1: F0310_03605.
- D-Tagatose 6-phosphate <=> D-Tagatose 1,6-bisphosphate. CTP + D-Tagatose 6-phosphate <=> CDP + D-Tagatose 1,6-bisphosphate (R03237, EC 2.7.1.11). Catalysed by 6-phosphofructokinase 1: F0310_03605.
- D-Tagatose 6-phosphate <=> D-Tagatose 1,6-bisphosphate. UTP + D-Tagatose 6-phosphate <=> UDP + D-Tagatose 1,6-bisphosphate (R03238, EC 2.7.1.11). Catalysed by 6-phosphofructokinase 1: F0310_03605.
- D-Tagatose 6-phosphate <=> D-Tagatose 1,6-bisphosphate. ITP + D-Tagatose 6-phosphate <=> IDP + D-Tagatose 1,6-bisphosphate (R03239, EC 2.7.1.11). Catalysed by 6-phosphofructokinase 1: F0310_03605.
- D-Glucose 1-phosphate <=> UDP-glucose. UTP + D-Glucose 1-phosphate <=> Diphosphate + UDP-glucose (R00289, EC 2.7.7.9). Catalysed by UTP--glucose-1-phosphate uridylyltransferase: F0310_00995.

Name of this pathway: Galactose metabolism - Candidatus Borrelia mahuryensis
KEGG pathway borr00052
Class: Metabolism > Carbohydrate metabolism
